Lipopolysaccharide biosynthesis in Limnohabitans parvus II-B4

Class: Bacterial outer membrane biogenesis. Proteins placed by automatic annotation (unreviewed entries).

Member: 3-deoxy-8-phosphooctulonate synthase (EC 2.5.1.55). Genes: kdsA (B9Z37_11130, A0A315E4M4)
  D-arabinose 5-phosphate + phosphoenolpyruvate + H2O = 3-deoxy-alpha-D-manno-2-octulosonate-8-phosphate + phosphate [RHEA:14053]
